MapMan bin: DNA damage response > interstrand crosslink (ICL) repair > dsDNA helicase (FANCJ)
Species: Aegilops tauschii
Database: MapMan bin assignment (PLAZA 5.0)
Identifier: 14.8.2
Parent bin: DNA damage response > interstrand crosslink (ICL) repair

Genes assigned to this bin (1):
- AET5Gv20818800
